Pathway: Amino sugar and nucleotide sugar metabolism - Candidatus Sodalis pierantonii
KEGG pathway pes00520
Organism: Candidatus Sodalis pierantonii (Prokaryotes > Bacteria > Enterobacteria > Sodalis)
Derived from the reference map by orthology, which does not show that the pathway is active here.
Class: Metabolism > Glycan biosynthesis and metabolism

## UDP-MurNAc biosynthesis, Fru-6P => UDP-MurNAc (module M00995, complete in this genome)
Step 1: D-Fructose 6-phosphate => D-Glucosamine 6-phosphate. L-Glutamine + D-Fructose 6-phosphate <=> L-Glutamate + D-Glucosamine 6-phosphate (R00768, EC 2.6.1.16). Catalysed by glutamine---fructose-6-phosphate transaminase (isomerizing): glmS (SOPEG_0017).
Step 2: D-Glucosamine 6-phosphate <=> alpha-D-Glucosamine 1-phosphate. alpha-D-Glucosamine 1-phosphate <=> D-Glucosamine 6-phosphate (R02060, EC 5.4.2.10). Catalysed by phosphoglucosamine mutase: glmM (SOPEG_1259).
Step 3: alpha-D-Glucosamine 1-phosphate => N-Acetyl-alpha-D-glucosamine 1-phosphate. Acetyl-CoA + alpha-D-Glucosamine 1-phosphate <=> CoA + N-Acetyl-alpha-D-glucosamine 1-phosphate (R05332, EC 2.3.1.157). Catalysed by bifunctional UDP-N-acetylglucosamine pyrophosphorylase / glucosamine-1-phosphate N-acetyltransferase: glmU (SOPEG_0016).
Step 4: N-Acetyl-alpha-D-glucosamine 1-phosphate => UDP-N-acetyl-alpha-D-glucosamine. UTP + N-Acetyl-alpha-D-glucosamine 1-phosphate <=> Diphosphate + UDP-N-acetyl-alpha-D-glucosamine (R00416, EC 2.7.7.23). Catalysed by bifunctional UDP-N-acetylglucosamine pyrophosphorylase / glucosamine-1-phosphate N-acetyltransferase: glmU.
Step 5: UDP-N-acetyl-alpha-D-glucosamine => UDP-N-acetyl-3-(1-carboxyvinyl)-D-glucosamine. Phosphoenolpyruvate + UDP-N-acetyl-alpha-D-glucosamine <=> UDP-N-acetyl-3-(1-carboxyvinyl)-D-glucosamine + Orthophosphate (R00660, EC 2.5.1.7). Catalysed by UDP-N-acetylglucosamine 1-carboxyvinyltransferase: murA (SOPEG_0169).
Step 6: UDP-N-acetyl-3-(1-carboxyvinyl)-D-glucosamine => UDP-N-acetylmuramate. UDP-N-acetylmuramate + NAD+ <=> UDP-N-acetyl-3-(1-carboxyvinyl)-D-glucosamine + NADH + H+ (R03191, EC 1.3.1.98). Catalysed by UDP-N-acetylmuramate dehydrogenase: murB (SOPEG_3602). Alternatively: UDP-N-acetylmuramate + NADP+ <=> UDP-N-acetyl-3-(1-carboxyvinyl)-D-glucosamine + NADPH + H+ (R03192, EC 1.3.1.98). Catalysed by UDP-N-acetylmuramate dehydrogenase: murB.

## GDP-Man biosynthesis, Fru-6P => GDP-Man (module M01000, complete in this genome)
Step 1: D-Fructose 6-phosphate <=> D-Mannose 6-phosphate. D-Mannose 6-phosphate <=> D-Fructose 6-phosphate (R00772, EC 5.3.1.8). Catalysed by mannose-6-phosphate isomerase: manA (SOPEG_2342).
Step 2: D-Mannose 6-phosphate <=> D-Mannose 1-phosphate (R01818, EC 5.4.2.8). Catalysed by phosphomannomutase: cpsG (SOPEG_1953).
Step 3: D-Mannose 1-phosphate <=> GDP-mannose. GTP + D-Mannose 1-phosphate <=> Diphosphate + GDP-mannose (R00885, EC 2.7.7.13). Catalysed by mannose-1-phosphate guanylyltransferase: cpsB (SOPEG_1952).

## UDP-GlcA/GalA biosynthesis, UDP-Glc => UDP-GlcA => UDP-GalA (module M00999, complete in this genome)
Step 1: UDP-glucose => UDP-glucuronate. UDP-glucose + H2O + 2 NAD+ <=> UDP-glucuronate + 2 NADH + 2 H+ (R00286, EC 1.1.1.22). Catalysed by UDPglucose 6-dehydrogenase: udg (SOPEG_1450).
Step 2: UDP-glucuronate <=> UDP-D-galacturonate (R01385, EC 5.1.3.6). Catalysed by UDP-glucuronate 4-epimerase: uge (SOPEG_1449).

## Further reactions
D-Glucose 1-phosphate <=> UDP-glucose. UTP + D-Glucose 1-phosphate <=> Diphosphate + UDP-glucose (R00289, EC 2.7.7.9). Catalysed by UTP--glucose-1-phosphate uridylyltransferase: galU (SOPEG_1451).
alpha-D-Galactose => alpha-D-Galactose 1-phosphate. ATP + alpha-D-Galactose <=> ADP + alpha-D-Galactose 1-phosphate (R01092, EC 2.7.1.6). Catalysed by galactokinase: galK (SOPEG_0484).
UDP-glucose <=> UDP-alpha-D-galactose (R00291, EC 5.1.3.2). Catalysed by UDP-glucose 4-epimerase: galE (SOPEG_0486).
D-Glucosamine 6-phosphate => D-Fructose 6-phosphate. D-Glucosamine 6-phosphate + H2O <=> D-Fructose 6-phosphate + Ammonia (R00765, EC 3.5.99.6). Catalysed by glucosamine-6-phosphate deaminase: nagB (SOPEG_0671).
UDP-N-acetyl-alpha-D-glucosamine <=> UDP-N-acetyl-D-mannosamine (R00420, EC 5.1.3.14). Catalysed by UDP-N-acetylglucosamine 2-epimerase (non-hydrolysing): rffE (SOPEG_0381).
N-Acetyl-D-mannosamine 6-phosphate <=> N-Acetyl-D-glucosamine 6-phosphate. N-Acetyl-D-glucosamine 6-phosphate <=> N-Acetyl-D-mannosamine 6-phosphate (R02087, EC 5.1.3.9). Catalysed by N-acylglucosamine-6-phosphate 2-epimerase: nanE (SOPEG_1970).
N-Acetyl-D-glucosamine 6-phosphate => D-Glucosamine 6-phosphate. N-Acetyl-D-glucosamine 6-phosphate + H2O <=> D-Glucosamine 6-phosphate + Acetate (R02059, EC 3.5.1.25). Catalysed by N-acetylglucosamine-6-phosphate deacetylase: nagA (SOPEG_0670).
N-Acetyl-D-glucosamine => N-Acetyl-D-glucosamine 6-phosphate. Protein N(pi)-phospho-L-histidine + N-Acetyl-D-glucosamine <=> Protein histidine + N-Acetyl-D-glucosamine 6-phosphate (R05199, EC 2.7.1.193). Catalysed by sugar PTS system EIIA component: crr (SOPEG_2975); N-acetylglucosamine PTS system EIICBA or EIICB component: nagE (SOPEG_0672).
Chitobiose => N-Acetyl-D-glucosamine. Chitobiose + H2O <=> 2 N-Acetyl-D-glucosamine (R00022, EC 3.2.1.52). Catalysed by beta-N-acetylhexosaminidase: SOPEG_1778.
N-Acetylmuramate => N-Acetylmuramic acid 6-phosphate. N-Acetylmuramate + Protein N(pi)-phospho-L-histidine <=> N-Acetylmuramic acid 6-phosphate + Protein histidine (R08559, EC 2.7.1.192). Catalysed by sugar PTS system EIIA component: crr.
alpha-D-Glucose 6-phosphate <=> beta-D-Fructose 6-phosphate (R02740, EC 5.3.1.9). Catalysed by glucose-6-phosphate isomerase: pgi (SOPEG_3663).
alpha-D-Glucose 6-phosphate <=> D-Fructose 6-phosphate (R13199, EC 5.3.1.9). Catalysed by glucose-6-phosphate isomerase: pgi.
D-Glucose 1-phosphate => dTDP-glucose. dTTP + D-Glucose 1-phosphate <=> Diphosphate + dTDP-glucose (R02328, EC 2.7.7.24). Catalysed by glucose-1-phosphate thymidylyltransferase: rffH (SOPEG_0378).
D-Glucose => alpha-D-Glucose 6-phosphate. Protein N(pi)-phospho-L-histidine + D-Glucose <=> Protein histidine + alpha-D-Glucose 6-phosphate (R02738, EC 2.7.1.199). Catalysed by sugar PTS system EIIA component: crr; glucose PTS system EIICB or EIICBA component: ptsG (SOPEG_2154).

## Modules complete in this genome
UDP-GlcNAc biosynthesis, prokaryotes, Fru-6P => UDP-GlcNAc (M00909)
UDP-MurNAc biosynthesis, Fru-6P => UDP-MurNAc (M00995)
UDP-GlcA/GalA biosynthesis, UDP-Glc => UDP-GlcA => UDP-GalA (M00999)
GDP-Man biosynthesis, Fru-6P => GDP-Man (M01000)
